Organism: Trichococcus pasteurii. Proteins placed by automatic annotation (unreviewed entries).

Member: ribonucleoside-diphosphate reductase (EC 1.17.4.1). Genes: TPAS_1269 (A0A1W1IEZ7), TPAS_1268 (A0A1W1IFB1)
  a 2'-deoxyribonucleoside 5'-diphosphate + [thioredoxin]-disulfide + H2O = a ribonucleoside 5'-diphosphate + [thioredoxin]-dithiol [RHEA:23252]

Pathway: DNA replication (genetic information processing) in Trichococcus pasteurii.
